EMBL GEMs Mycobacterium shinjukuense CCUG 53584: Valine, leucine and isoleucine degradation
Organism: Mycobacterium shinjukuense CCUG 53584
3 reactions and 3 genes.
The model file names no subsystems; reactions are grouped by the subsystem or pathway that their identifiers have in BiGG, VMH, KEGG or MetaCyc, so a group may be only a fragment of its pathway.

- H2O + Trans-2-Methylbut-2-enoyl-CoA <=> (S)-3-Hydroxy-2-methylbutyryl-CoA in the cytosol. 2 Methylprop 2 enoyl CoA  2 Methylbut 2 enoyl CoA (EC 4.2.1.17), encoded by WP_083047159.1 or WP_083048909.1.
- NAD+ + (S)-3-Hydroxy-2-methylbutyryl-CoA <=> H+ + NADH + 2-Methyl-3-acetoacetyl-CoA in the cytosol. 3 hydroxyacyl CoA dehydrogenase  2 Methylacetoacetyl CoA (EC 1.1.1.35), no gene assigned.
- CoA + 2-Methyl-3-acetoacetyl-CoA => Acetyl-CoA + Propanoyl-CoA in the cytosol. 2-Methylacetyl-CoA thiolase (EC 2.3.1.9), encoded by WP_083051680.1.